Organism: Paenibacillus etheri. Proteins placed by automatic annotation (unreviewed entries).

Sub-pathway: phenylpyruvate from prephenate
Step 1 of 1: prephenate dehydratase (EC 4.2.1.51). Genes: pheA (UQ64_05330, A0A0W1B4G4)
  prephenate + H(+) = 3-phenylpyruvate + CO2 + H2O [RHEA:21648]

Pathway: L-phenylalanine biosynthesis (amino-acid biosynthesis) in Paenibacillus etheri.
